N(7)-methylguanine-tRNA biosynthesis in Nocardia terrae

Class: tRNA modification. Proteins placed by automatic annotation (unreviewed entries).

Member: tRNA (guanine(46)-N(7))-methyltransferase (EC 2.1.1.33). Genes: trmB (GPX89_22890, A0A7K1V0M6)
  guanosine(46) in tRNA + S-adenosyl-L-methionine = N(7)-methylguanosine(46) in tRNA + S-adenosyl-L-homocysteine [RHEA:42708]
